Organism: Sorghum bicolor
Source: SorghumBicolorCyc table of 20230103 (computationally predicted pathway/genome database)

Reaction steps:
1. H+ + pyruvate => acetaldehyde + CO2 (EC 4.1.1.1)
   enzyme: pyruvate decarboxylase, encoded by Sobic.002G429000, Sobic.001G405500, Sobic.009G169000, Sobic.003G061300
2. acetaldehyde + NADH + H+ <=> ethanol + NAD+ (EC 1.1.1.1)
   enzyme: alcohol dehydrogenase, encoded by Sobic.002G379200, Sobic.002G379100, Sobic.001G264000, Sobic.001G475800, Sobic.001G097600, Sobic.001G475900, Sobic.001G263900, Sobic.004G226500, Sobic.004G343200, Sobic.005G103300, Sobic.005G103500

Genes (15): Sobic.002G429000, Sobic.001G405500, Sobic.009G169000, Sobic.003G061300, Sobic.002G379200, Sobic.002G379100, Sobic.001G264000, Sobic.001G475800, Sobic.001G097600, Sobic.001G475900, Sobic.001G263900, Sobic.004G226500, Sobic.004G343200, Sobic.005G103300, Sobic.005G103500

This is the pathway pyruvate fermentation to ethanol II

Identifier: PWY-5486
Synonyms: pyruvic acid fermentation to ethanol II
Pathway class: Pyruvate Fermentation to Ethanol
Linked pathways: pyruvate -> chitin deacetylation
Evidence in the reference record: computational

Summary (from the reference record of this pathway):
Plants need to be able to survive under low oxygen conditions, for example, during flooding. In order to be able to maintain glycolysis under these conditions, they need to regenerate NAD+ through fermentation. There is evidence for the presence of the two enzymes required for the conversion of pyruvate to ethanol via an acetaldehyde intermediate in Arabidopsis [PMID 12857811]. In general, this is a common natural pathway that is also used for the generation of alcoholic beverages and breads. The enzyme pyruvate decarboxylase (PDC) catalyzes the key step of this pathway. This enzyme is common in higher plants and fungi, but is rare in prokaryotes, and completely absent in animals[PMID 9655927]. The only prokaryotes in which PDC activity has been confirmed (as of 2007) are Zymomonas mobilis, Sarcina ventriculi, Clostridium botulinum, Acetobacter species and Erwinia amylovora. While the pathway in mostly known for its occurence in yeast, it is also common in higher plants upon conditions of oxygen deprivation caused by flooding (see sucrose degradation II (sucrose synthase)). General Background This pathway describes a fermentation of pyruvate to ethanol, a common natural pathway that is also used for the generation of alcoholic beverages and breads. The enzyme ENZRXN-12106 (PDC) catalyzes the key step of this pathway. This enzyme is common in higher plants and fungi, but is rare in prokaryotes, and completely absent in animals [PMID 9655927]. The only prokaryotes in which PDC activity has been confirmed (as of 2007) are Zymomonas mobilis, Clostridium ventriculi, Clostridium botulinum, Acetobacter species and Erwinia amylovora. While the pathway in mostly known for its occurence in yeast, it is also common in higher plants upon conditions of oxygen deprivation caused by flooding (see sucrose degradation II (sucrose synthase)).
